Organism: Mus musculus (translated from human by orthology)
Evidence: text mining, prediction, high-throughput screens or automatic expansion of pathway diagrams; not curated as such by hand

Text-mined or predicted regulation:
- Clock (Circadian locomoter output cycles protein kaput) induces transcription of [this gene product] [ExTRI, GEREDB, ReMap, DoRothEA confidence D; PMID 20658528]
- Transcription factors without a cited paper, each regulates transcription of [this gene product]: Cebpa, Ctcf, E2f1, Egr1, Esr1, Fos, Foxa1, Foxp1, Gata3, Hnf4a, Mitf, Stat1, Tfap2c, Tp53 [PAZAR, DoRothEA confidence D]; Maff, Mafk [ENCODE-proximal]; Tal1 [ARACNe-GTEx, PAZAR, DoRothEA confidence D]

Target: Vwf
Identifier: E9QPU1